L-lysine degradation via saccharopine pathway in Candidatus Walczuchella monophlebidarum

Class: Amino-acid degradation. Proteins placed by automatic annotation (unreviewed entries).

Sub-pathway: glutaryl-CoA from L-lysine
Step 6 of 6: dihydrolipoyllysine-residue succinyltransferase (EC 2.3.1.61). Genes: sucB (FNIIJ_223, A0A068DWU1)
  N(6)-[(R)-dihydrolipoyl]-L-lysyl-[protein] + succinyl-CoA = N(6)-[(R)-S(8)-succinyldihydrolipoyl]-L-lysyl-[protein] + CoA [RHEA:15213]
